Organism: Rattus norvegicus (translated from human by orthology)
Evidence: text mining, prediction, high-throughput screens or automatic expansion of pathway diagrams; not curated as such by hand

Text-mined or predicted regulation:
- Transcription factors without a cited paper, each regulates transcription of [this gene product]: A0A8I5ZMQ8, Egr1, Foxp1, Hnf4a, Mitf, Tfap2c, Zfp263 [PAZAR, DoRothEA confidence D]; A0A8I6ASJ8, A6JL60 [ENCODE-proximal]; A6JIQ4, Foxk1 [ReMap, DoRothEA confidence D]; E2f4 [ARACNe-GTEx, PAZAR, DoRothEA confidence D]; Ets1 [JASPAR, PAZAR, DoRothEA confidence C]

Target: Isy1
Identifier: Q6AYB3
Protein name: Pre-mRNA-splicing factor ISY1 homolog